MapMan bin: Cellular respiration > glycolysis > methylglyoxal degradation > glutathione-independent glyoxalase (GLY-III)
Species: Lotus japonicus
Database: MapMan bin assignment (PLAZA 5.0)
Identifier: 2.1.2.3
Parent bin: Cellular respiration > glycolysis > methylglyoxal degradation

Genes assigned to this bin (2):
- Lj6g0000809
- LjContig00141g0026358
